Organism: Vicia faba var. faba

Inferred computationally, by protein orthology, from the curated rice pathway; names of forms and residue numbers follow that pathway's proteins.

Steps in order:

Step 1: Binding of RFC
Equation: RNA primer:origin duplex:DNA primer + RFC heteropentamer -> RFC heteropentamer:RNA primer:DNA primer:origin duplex
Location: nucleoplasm
Where:
  RNA primer:origin duplex:DNA primer = complex of DNA primer, RNA primer:origin duplex:DNA polymerase alpha:primase complex
  RNA primer:origin duplex:DNA polymerase alpha:primase complex = complex of RNA primer, origin of replication, DNA polymerase alpha:primase
  DNA polymerase alpha:primase = complex of Vfaba.Hedin2.R1.1g368720, Vfaba.Hedin2.R1.2g112680, Vfaba.Hedin2.R1.6g127760, Ghost homologue of POLA4
  RFC heteropentamer = complex of Homologues of RFC1, Vfaba.Hedin2.R1.2g121640, Vfaba.Hedin2.R1.2g120200, Homologues of RFC4, Homologues of RFC5
  Homologues of RFC1 = any of Vfaba.Hedin2.R1.6g013440, Vfaba.Hedin2.R1.2g102040
  Homologues of RFC4 = any of Vfaba.Hedin2.R1.4g147320, Vfaba.Hedin2.R1.1g072200
  Homologues of RFC5 = any of Vfaba.Hedin2.R1.1g179760, Vfaba.Hedin2.R1.1g170840
  RFC heteropentamer:RNA primer:DNA primer:origin duplex = complex of RFC heteropentamer, RNA primer:origin duplex:DNA primer
Follows, from another pathway: Synthesis of 20 nucelotide primer at origin
Leads to: step 2

Step 2: Formation of sliding clamp
Equation: RFC heteropentamer:RNA primer:DNA primer:origin duplex + PCNA homotrimer + ATP -> ADP + RFC heteropentamer:RNA primer:DNA primer:origin duplex:PCNA homotrimer
Location: nucleoplasm
Where:
  PCNA homotrimer = complex of 3 Vfaba.Hedin2.R1.2g053400
  RFC heteropentamer:RNA primer:DNA primer:origin duplex:PCNA homotrimer = complex of RFC heteropentamer, RNA primer:origin duplex:DNA primer, PCNA homotrimer
Leads to: step 3

Step 3: Dissociation of RFC after sliding clamp formation
Equation: RFC heteropentamer:RNA primer:DNA primer:origin duplex:PCNA homotrimer -> RFC heteropentamer + RNA primer:DNA primer:origin duplex:PCNA homotrimer
Location: nucleoplasm
Where:
  RNA primer:DNA primer:origin duplex:PCNA homotrimer = complex of RNA primer:origin duplex:DNA primer, PCNA homotrimer
Leads to: step 4

Step 4: Formation of Processive complex
Equation: RNA primer:DNA primer:origin duplex:PCNA homotrimer + DNA polymerase delta tetramer -> Processive complex
Location: nucleoplasm
Where:
  DNA polymerase delta tetramer = complex of Vfaba.Hedin2.R1.2g149960, Vfaba.Hedin2.R1.5g113680, Vfaba.Hedin2.R1.1g082320, Homologues of POLD4
  Homologues of POLD4 = any of Vfaba.Hedin2.R1.6g094000, Vfaba.Hedin2.R1.6g094040
  Processive complex = complex of DNA polymerase delta tetramer, RNA primer:DNA primer:origin duplex:PCNA homotrimer
Leads on, in another pathway, to: Formation of Okazaki fragments

Members (17): Vfaba.Hedin2.R1.1g072200, Vfaba.Hedin2.R1.1g082320, Vfaba.Hedin2.R1.1g170840, Vfaba.Hedin2.R1.1g179760, Vfaba.Hedin2.R1.1g368720, Vfaba.Hedin2.R1.2g053400, Vfaba.Hedin2.R1.2g102040, Vfaba.Hedin2.R1.2g112680, Vfaba.Hedin2.R1.2g120200, Vfaba.Hedin2.R1.2g121640, Vfaba.Hedin2.R1.2g149960, Vfaba.Hedin2.R1.4g147320, Vfaba.Hedin2.R1.5g113680, Vfaba.Hedin2.R1.6g013440, Vfaba.Hedin2.R1.6g094000, Vfaba.Hedin2.R1.6g094040, Vfaba.Hedin2.R1.6g127760

These steps make up the pathway: Leading strand synthesis
Plant Reactome R-VFA-9675815

Parent pathway: DNA strand Elongation